# Cell cycle organisation > DNA replication > initiation > GINS DNA replication fork maintenance complex > component PSF3

Organism: Eucalyptus grandis
Source: MapMan bin assignment (PLAZA 5.0)

Genes assigned to this bin (1):
- LOC104454390 (probable DNA replication complex GINS protein PSF3)

Identifier: 13.2.2.5.3
Parent bin: Cell cycle organisation > DNA replication > initiation > GINS DNA replication fork maintenance complex
